Lipoic acid metabolism in Clostridium ljungdahlii (strain ATCC 55383 / DSM 13528 / PETC)
Subsystem of Path2Models BMID000000141971, a genome-scale metabolic model of Clostridium ljungdahlii (strain ATCC 55383 / DSM 13528 / PETC). It holds 4 reactions and 5 genes.
The model assigns no subsystems; reactions are grouped by the KEGG pathway of their KEGG reaction, so a group may be only a fragment of its pathway. Arrows are two-way because the pipeline did not curate directions.

1. octanoyl-[acp]:sulfur sulfurtransferase, EC 2.8.1.8
   2 5'-deoxyadenosine + 2 L-methionine zwitterion + Lipoyl-[acp] <-> 2 S-adenosyl-L-methionine + 2 a sulfur acceptor + octanoyl-[acyl-carrier protein]  (intracellular)
   Genes: CLJU_c33210

2. protein N6-(octanoyl)lysine:sulfur sulfurtransferase, EC 2.8.1.8
   2 5'-deoxyadenosine + 2 L-methionine zwitterion + a [lipoyl-carrier protein] N6-lipoyl-L-lysine <-> 2 S-adenosyl-L-methionine + Protein N6-(octanoyl)lysine + 2 a sulfur acceptor  (intracellular)
   Genes: CLJU_c33210

3. R07771, EC 2.7.7.63
   AMP + a [lipoyl-carrier protein] N6-lipoyl-L-lysine <-> lipoyl-AMP(1-) + apoprotein  (intracellular)
   Genes: CLJU_c09210 or CLJU_c33220

4. ATP:lipoate adenylyltransferase, EC 2.7.7.63
   H(+) + lipoate + ATP <-> diphosphate(3-) + lipoyl-AMP(1-)  (intracellular)
   Genes: CLJU_c09210 or CLJU_c33220 or MetaCyc_GHMO_921_MONOMER or MetaCyc_GHMO_3321_MONOMER